A KEGG organism pathway
Organism: Brachybacterium kimchii (Prokaryotes > Bacteria > Actinomycetota > Brachybacterium)
Genes are placed on KEGG's reference pathway by orthology. The organism may not use every step.

Reaction sequence 1:
(1) L-Glutamate => N-Acetyl-L-glutamate. Acetyl-CoA + L-Glutamate <=> CoA + N-Acetyl-L-glutamate (R00259, EC 2.3.1.1). Catalysed by amino-acid N-acetyltransferase: M4486_07195; glutamate N-acetyltransferase / amino-acid N-acetyltransferase: argJ (M4486_01080).
(2) N-Acetyl-L-glutamate => N-Acetyl-L-glutamate 5-phosphate. ATP + N-Acetyl-L-glutamate <=> ADP + N-Acetyl-L-glutamate 5-phosphate (R02649, EC 2.7.2.8). Catalysed by acetylglutamate kinase: argB (M4486_01085).
(3) N-Acetyl-L-glutamate 5-phosphate => N-Acetyl-L-glutamate 5-semialdehyde. N-Acetyl-L-glutamate 5-semialdehyde + Orthophosphate + NADP+ <=> N-Acetyl-L-glutamate 5-phosphate + NADPH + H+ (R03443, EC 1.2.1.38). Catalysed by N-acetyl-gamma-glutamyl-phosphate reductase: argC (M4486_01075).
(4) N-Acetyl-L-glutamate 5-semialdehyde => N-Acetylornithine. N-Acetylornithine + 2-Oxoglutarate <=> N-Acetyl-L-glutamate 5-semialdehyde + L-Glutamate (R02283, EC 2.6.1.11). Catalysed by acetylornithine/N-succinyldiaminopimelate aminotransferase: M4486_01090.
(5) N-Acetylornithine => L-Ornithine. N-Acetylornithine + H2O <=> Acetate + L-Ornithine (R00669, EC 3.5.1.16). Catalysed by acetylornithine deacetylase: M4486_12910. Alternatively: N-Acetylornithine + L-Glutamate <=> L-Ornithine + N-Acetyl-L-glutamate (R02282, EC 2.3.1.35). Catalysed by glutamate N-acetyltransferase / amino-acid N-acetyltransferase: argJ.

Reaction sequence 2:
(1) Carbamoyl phosphate + L-Ornithine => L-Citrulline. Carbamoyl phosphate + L-Ornithine <=> Orthophosphate + L-Citrulline (R01398, EC 2.1.3.3). Catalysed by ornithine carbamoyltransferase: argF (M4486_01095).
(2) L-Citrulline + L-Aspartate => N-(L-Arginino)succinate. ATP + L-Citrulline + L-Aspartate <=> AMP + Diphosphate + N-(L-Arginino)succinate (R01954, EC 6.3.4.5). Catalysed by argininosuccinate synthase: M4486_01105.
(3) N-(L-Arginino)succinate => L-Arginine + Fumarate. N-(L-Arginino)succinate <=> Fumarate + L-Arginine (R01086, EC 4.3.2.1). Catalysed by argininosuccinate lyase: argH (M4486_01110).

Reaction sequence 3 (genes listed for only part of it):
(1) Ammonia => L-Glutamine. ATP + L-Glutamate + Ammonia <=> ADP + Orthophosphate + L-Glutamine (R00253, EC 6.3.1.2). Catalysed by glutamine synthetase: M4486_05255, glnA (M4486_05280).
(2) L-Glutamine => Carbamoyl phosphate. 2 ATP + L-Glutamine + HCO3- + H2O <=> 2 ADP + Orthophosphate + L-Glutamate + Carbamoyl phosphate (R00575, EC 6.3.5.5). Catalysed by carbamoyl-phosphate synthase large subunit: carB (M4486_06165); carbamoyl-phosphate synthase small subunit: carA (M4486_06170).
(3) Carbamoyl phosphate => L-Citrulline. Reaction R01398 (argF), as in step 1 of reaction sequence 2.
(4) L-Citrulline => N-(L-Arginino)succinate. Reaction R01954 (M4486_01105), as in step 2 of reaction sequence 2.
(5) N-(L-Arginino)succinate => L-Arginine. Reaction R01086 (argH), as in step 3 of reaction sequence 2.
(6) L-Arginine => CO2 + Ammonia. Reaction R13308. No gene is listed for this step.

Further reactions:
N-Acetyl-L-citrulline => L-Citrulline. N-Acetyl-L-citrulline + H2O <=> Acetate + L-Citrulline (R09107, EC 3.5.1.16). Catalysed by acetylornithine deacetylase: M4486_12910.
L-Glutamate <=> Ammonia. L-Glutamate + NADP+ + H2O <=> 2-Oxoglutarate + Ammonia + NADPH + H+ (R00248, EC 1.4.1.4). Catalysed by glutamate dehydrogenase (NADP+): gdhA (M4486_13425).
L-Arginine <=> L-Citrulline. L-Arginine + H2O <=> L-Citrulline + Ammonia (R00552, EC 3.5.3.6). Catalysed by arginine deiminase: M4486_11415.
L-Glutamine => Ammonia. L-Glutamine + H2O <=> L-Glutamate + Ammonia (R00256, EC 3.5.1.2, 6.3.5.5). Catalysed by glutaminase: glsA (M4486_14870), M4486_16080, glsA (M4486_17555); carbamoyl-phosphate synthase large subunit: carB; carbamoyl-phosphate synthase small subunit: carA; phosphoribosylformylglycinamidine synthase subunit PurQ / glutaminase: purQ (M4486_00285).
2-Oxoglutarate => L-Glutamate. L-Alanine + 2-Oxoglutarate <=> Pyruvate + L-Glutamate (R00258, EC 2.6.1.2). Catalysed by alanine-synthesizing transaminase: M4486_10805.
2-Oxoglutarate => L-Glutamate. L-Aspartate + 2-Oxoglutarate <=> Oxaloacetate + L-Glutamate (R00355, EC 2.6.1.1). Catalysed by aspartate aminotransferase: M4486_19390.

This pathway is Arginine biosynthesis - Brachybacterium kimchii.
KEGG pathway bki00220
Class: Metabolism > Amino acid metabolism

Modules complete in this genome:
Ornithine biosynthesis, glutamate => ornithine (M00028)
Arginine biosynthesis, ornithine => arginine (M00844)
